7,8-dihydroneopterin triphosphate biosynthesis in Providencia burhodogranariea DSM 19968

Class: Cofactor biosynthesis. Proteins placed by automatic annotation (unreviewed entries).

Sub-pathway: 7,8-dihydroneopterin triphosphate from GTP
Step 1 of 1: GTP cyclohydrolase I (EC 3.5.4.16). Genes: folE (OOA_09968, K8WP42)
  GTP + H2O = 7,8-dihydroneopterin 3'-triphosphate + formate + H(+) [RHEA:17473]
